One subsystem of EMBL GEMs Streptomyces wuyuanensis CGMCC 4 7042, a genome-scale metabolic model of Streptomyces wuyuanensis CGMCC 4 7042: 4 reactions and 2 genes.
The model file names no subsystems; reactions are grouped by the subsystem or pathway that their identifiers have in BiGG, VMH, KEGG or MetaCyc, so a group may be only a fragment of its pathway.

1. Galactose 1 phosphate uridylyltransferase, EC 2.7.7.64
   Alpha-D-Galactose 1-phosphate + H+ + UTP <-> Diphosphate + UDPgalactose  (cytosol)
   Genes: galT [WP_093656154_1]

2. Raffinose galactohydrolase, EC 3.2.1.22
   H2O + Raffinose -> D-Galactose + Sucrose  (cytosol)
   Genes: BLT82_RS22825 [WP_093657824_1]

3. Beta-glucuronidase (tryptophanyl)
   H2O + Tryptophanyl-beta-D-glucuronide -> D-Glucuronate + H+ + L-Tryptophan  (cytosol)

4. Glucuronosyltransferase (tryptophanyl)
   L-Tryptophan + UDP-D-glucuronate <-> UDP + Tryptophanyl-beta-D-glucuronide  (cytosol)

Subsystem: Galactose metabolism